Organism: Utricularia gibba
Source: MapMan bin assignment (PLAZA 5.0)

E4 multiubiquitination enzyme (1):
unitig_744.g24002

Adaptor (1):
unitig_746.g26712

Deubiquinating protease (2):
unitig_22.g6953, unitig_8.g2895

Deglycosylating peptide:N-glycanase (1):
unitig_21.g20055

MapMan bin: Protein homeostasis > ubiquitin-proteasome system > membrane-associated protein degradation > ER-associated protein degradation (ERAD) > substrate processing
Identifier: 19.2.4.2.3
Parent bin: Protein homeostasis > ubiquitin-proteasome system > membrane-associated protein degradation > ER-associated protein degradation (ERAD)
Child terms with annotated genes: Protein homeostasis > ubiquitin-proteasome system > membrane-associated protein degradation > ER-associated protein degradation (ERAD) > substrate processing > E4 multiubiquitination enzyme (UFD2) (1); Protein homeostasis > ubiquitin-proteasome system > membrane-associated protein degradation > ER-associated protein degradation (ERAD) > substrate processing > ubiquitin-binding adaptor (UFD3) (1); Protein homeostasis > ubiquitin-proteasome system > membrane-associated protein degradation > ER-associated protein degradation (ERAD) > substrate processing > deubiquinating protease (OTU1) (2); Protein homeostasis > ubiquitin-proteasome system > membrane-associated protein degradation > ER-associated protein degradation (ERAD) > substrate processing > deglycosylating peptide:N-glycanase (PNG1) (1)
